MapMan bin: Vesicle trafficking > post-Golgi trafficking > clathrin coated vesicle (CCV) machinery > CCV accessory factor activities > clathrin assembly protein (PICALM9)
Species: Citrus clementina
Database: MapMan bin assignment (PLAZA 5.0)
Identifier: 22.3.1.8.5
Parent bin: Vesicle trafficking > post-Golgi trafficking > clathrin coated vesicle (CCV) machinery > CCV accessory factor activities

Genes assigned to this bin (1):
- LOC18052844 (putative clathrin assembly protein At1g25240)
